Organism: Vreelandella andesensis. Proteins placed by automatic annotation (unreviewed entries).

Other members. Genes: lspA (ELY33_17655, A0A433KE64)

Pathway: lipoprotein biosynthesis (signal peptide cleavage) (protein modification) in Vreelandella andesensis.
